Protein homeostasis > ubiquitin-proteasome system > ubiquitin-fold protein deconjugation > ubiquitin deconjugation > UBP deubiquitinase activities > deubiquitinase (UBP22)
Trochodendron aralioides, MapMan bin assignment (PLAZA 5.0)

Identifier: 19.2.3.1.1.7
Parent bin: Protein homeostasis > ubiquitin-proteasome system > ubiquitin-fold protein deconjugation > ubiquitin deconjugation > UBP deubiquitinase activities

Genes assigned to this bin (3):
- TAR383G0569
- TAR625G1378
- TAR626G1591
